Glycolysis in Sporisorium graminicola

Class: Carbohydrate degradation. Proteins placed by automatic annotation (unreviewed entries).

Sub-pathway: D-glyceraldehyde 3-phosphate and glycerone phosphate from D-glucose
Step 1 of 4: hexokinase (EC 2.7.1.1); glucokinase (EC 2.7.1.2). Genes: EX895_005026 (A0A4U7KPA6)
  D-glucose + ATP = D-glucose 6-phosphate + ADP + H(+) [RHEA:17825]
  a D-hexose + ATP = a D-hexose 6-phosphate + ADP + H(+) [RHEA:22740]
Step 1 of 4: hexokinase (EC 2.7.1.1). Genes: EX895_002471 (A0A4U7KVA4)
  a D-hexose + ATP = a D-hexose 6-phosphate + ADP + H(+) [RHEA:22740]
  D-fructose + ATP = D-fructose 6-phosphate + ADP + H(+) [RHEA:16125]
Step 2 of 4: glucose-6-phosphate isomerase (EC 5.3.1.9). Genes: pgi (EX895_001444, A0A4V6EU81)
  alpha-D-glucose 6-phosphate = beta-D-fructose 6-phosphate [RHEA:11816]
Step 3 of 4: 6-phosphofructokinase (EC 2.7.1.11). Genes: EX895_005165 (A0A4U7KNW6)
  beta-D-fructose 6-phosphate + ATP = beta-D-fructose 1,6-bisphosphate + ADP + H(+) [RHEA:16109]
Step 4 of 4: fructose-bisphosphate aldolase (EC 4.1.2.13). Genes: EX895_000904 (A0A4U7L288)
  beta-D-fructose 1,6-bisphosphate = D-glyceraldehyde 3-phosphate + dihydroxyacetone phosphate [RHEA:14729]

Sub-pathway: D-glyceraldehyde 3-phosphate from glycerone phosphate
Step 1 of 1: triose-phosphate isomerase (EC 5.3.1.1). Genes: EX895_005550 (A0A4U7KQC9), EX895_002460 (A0A4U7KZZ2)
  D-glyceraldehyde 3-phosphate = dihydroxyacetone phosphate [RHEA:18585]

Sub-pathway: pyruvate from D-glyceraldehyde 3-phosphate
Step 1 of 5: glyceraldehyde-3-phosphate dehydrogenase (phosphorylating) (EC 1.2.1.12); glyceraldehyde-3-phosphate dehydrogenase (NAD(P)(+)) (phosphorylating) (EC 1.2.1.59). Genes: EX895_004762 (A0A4U7KPZ0)
  D-glyceraldehyde 3-phosphate + phosphate + NAD(+) = (2R)-3-phospho-glyceroyl phosphate + NADH + H(+) [RHEA:10300]
Step 3 of 5: phosphoglycerate mutase (2,3-diphosphoglycerate-dependent) (EC 5.4.2.11); phosphoglycerate mutase (2,3-diphosphoglycerate-independent) (EC 5.4.2.12). Genes: EX895_003080 (A0A4U7KTT4)
  (2R)-2-phosphoglycerate = (2R)-3-phosphoglycerate [RHEA:15901]
Step 4 of 5: phosphopyruvate hydratase (EC 4.2.1.11). Genes: EX895_005495 (A0A4U7KMM7)
  (2R)-2-phosphoglycerate = phosphoenolpyruvate + H2O [RHEA:10164]
Step 5 of 5: pyruvate kinase (EC 2.7.1.40). Genes: EX895_000182 (A0A4U7KZ67)
  pyruvate + ATP = phosphoenolpyruvate + ADP + H(+) [RHEA:18157]
